Selenocysteinyl-tRNA(Sec) biosynthesis in Bradyrhizobium rifense

Class: Aminoacyl-tRNA biosynthesis. Proteins placed by automatic annotation (unreviewed entries).

Sub-pathway: L-seryl-tRNA(Sec) from L-serine and tRNA(Sec)
Step 1 of 1: serine--tRNA ligase (EC 6.1.1.11). Genes: serS (FXB40_40975, A0A5D3JZD4)
  tRNA(Ser) + L-serine + ATP = L-seryl-tRNA(Ser) + AMP + diphosphate + H(+) [RHEA:12292]
  tRNA(Sec) + L-serine + ATP = L-seryl-tRNA(Sec) + AMP + diphosphate + H(+) [RHEA:42580]
